Organism: Friedmanniomyces simplex. Proteins placed by automatic annotation (unreviewed entries).

Sub-pathway: malonyl-CoA from acetyl-CoA
Step 1 of 1: biotin carboxylase (EC 6.3.4.14); acetyl-CoA carboxylase (EC 6.4.1.2). Genes: B0A55_09261 (A0A4U0X095)
  N(6)-biotinyl-L-lysyl-[protein] + hydrogencarbonate + ATP = N(6)-carboxybiotinyl-L-lysyl-[protein] + ADP + phosphate + H(+) [RHEA:13501]
  hydrogencarbonate + acetyl-CoA + ATP = malonyl-CoA + ADP + phosphate + H(+) [RHEA:11308]

Pathway: malonyl-CoA biosynthesis (lipid metabolism) in Friedmanniomyces simplex.
